Organism: Arabidopsis thaliana
Source: MapMan bin assignment (MapMan store resource 532)

Genes assigned to this bin (2):
- AT2G31580 (tRNAHis guanylyltransferase)
- AT2G32320 (tRNAHis guanylyltransferase)

MapMan bin: RNA processing > RNA modification > tRNA maturation > histidine-tRNA guanylyltransferase (ICA)
Identifier: 16.2.4.7
Parent bin: RNA processing > RNA modification > tRNA maturation
